Aminoacyl-tRNA synthetases in Weeksella virosa DSM 16922

Genome GCF_000189415.1 (Bacteroidota); 19 of 26 orthologous groups present.

- AlaS, Alanyl-tRNA synthetase (COG0013; EC 6.1.1.7): WEEVI_RS06840 (WP_013598422.1, 869 aa)
  tRNA(Ala) + L-alanine + ATP = L-alanyl-tRNA(Ala) + AMP + diphosphate
- AsnS, Aspartyl/asparaginyl-tRNA synthetase (COG0017; EC 6.1.1.22): WEEVI_RS10475 (WP_013599102.1, 482 aa)
  tRNA(Asn) + L-asparagine + ATP = L-asparaginyl-tRNA(Asn) + AMP + diphosphate + H(+)
- ArgS, Arginyl-tRNA synthetase (COG0018; EC 6.1.1.19): WEEVI_RS07845 (WP_013598612.1, 590 aa)
  tRNA(Arg) + L-arginine + ATP = L-arginyl-tRNA(Arg) + AMP + diphosphate
- AspS, Aspartyl-tRNA synthetase (COG0173; EC 6.1.1.12): WEEVI_RS08600 (WP_013598756.1, 589 aa)
  tRNA(Asp) + L-aspartate + ATP = L-aspartyl-tRNA(Asp) + AMP + diphosphate
- CysS, Cysteinyl-tRNA synthetase (COG0215; EC 6.1.1.16): WEEVI_RS06125 (WP_013598290.1, 489 aa)
  tRNA(Cys) + L-cysteine + ATP = L-cysteinyl-tRNA(Cys) + AMP + diphosphate
- GRS1, Glycyl-tRNA synthetase (COG0423; EC 6.1.1.14): WEEVI_RS01440 (WP_013597402.1, 511 aa)
  tRNA(Gly) + glycine + ATP = glycyl-tRNA(Gly) + AMP + diphosphate
- HisS, Histidyl-tRNA synthetase (COG0124; EC 6.1.1.21): WEEVI_RS05440 (WP_013598155.1, 469 aa)
  tRNA(His) + L-histidine + ATP = L-histidyl-tRNA(His) + AMP + diphosphate + H(+)
- IleS, Isoleucyl-tRNA synthetase (COG0060; EC 6.1.1.5): WEEVI_RS07315 (WP_013598513.1, 1135 aa)
  tRNA(Ile) + L-isoleucine + ATP = L-isoleucyl-tRNA(Ile) + AMP + diphosphate
- LeuS, Leucyl-tRNA synthetase (COG0495; EC 6.1.1.4): WEEVI_RS06050 (WP_013598275.1, 951 aa)
  tRNA(Leu) + L-leucine + ATP = L-leucyl-tRNA(Leu) + AMP + diphosphate
- LysU, Lysyl-tRNA synthetase (class II) (COG1190; EC 6.1.1.6): WEEVI_RS09460 (WP_013598917.1, 564 aa)
  tRNA(Lys) + L-lysine + ATP = L-lysyl-tRNA(Lys) + AMP + diphosphate
- MetG, Methionyl-tRNA synthetase (COG0143; EC 6.1.1.10): WEEVI_RS04750 (WP_013598026.1, 678 aa)
  tRNA(Met) + L-methionine + ATP = L-methionyl-tRNA(Met) + AMP + diphosphate
- PheS, Phenylalanyl-tRNA synthetase alpha subunit (COG0016; EC 6.1.1.20): WEEVI_RS05500 (WP_013598166.1, 339 aa)
  tRNA(Phe) + L-phenylalanine + ATP = L-phenylalanyl-tRNA(Phe) + AMP + diphosphate + H(+)
- PheT, Phenylalanyl-tRNA synthetase beta subunit (COG0072; EC 6.1.1.20): WEEVI_RS02100 (WP_013597523.1, 809 aa)
  tRNA(Phe) + L-phenylalanine + ATP = L-phenylalanyl-tRNA(Phe) + AMP + diphosphate + H(+)
- ProS, Prolyl-tRNA synthetase (COG0442; EC 6.1.1.15): WEEVI_RS03610 (WP_013597817.1, 492 aa)
  tRNA(Pro) + L-proline + ATP = L-prolyl-tRNA(Pro) + AMP + diphosphate
- SerS, Seryl-tRNA synthetase (COG0172; EC 6.1.1.11): WEEVI_RS05040 (WP_013598077.1, 422 aa)
  (1) tRNA(Ser) + L-serine + ATP = L-seryl-tRNA(Ser) + AMP + diphosphate + H(+). (2) tRNA(Sec) + L-serine + ATP = L-seryl-tRNA(Sec) + AMP + diphosphate + H(+)
- TrpS, Tryptophanyl-tRNA synthetase (COG0180; EC 6.1.1.2): WEEVI_RS01775 (WP_013597464.1, 323 aa)
  tRNA(Trp) + L-tryptophan + ATP = L-tryptophyl-tRNA(Trp) + AMP + diphosphate + H(+)
- TyrS, Tyrosyl-tRNA synthetase (COG0162; EC 6.1.1.1): WEEVI_RS05655 (WP_013598196.1, 432 aa), WEEVI_RS10000 (WP_013599016.1, 401 aa)
  tRNA(Tyr) + L-tyrosine + ATP = L-tyrosyl-tRNA(Tyr) + AMP + diphosphate + H(+)
- ThrS, Threonyl-tRNA synthetase (COG0441; EC 6.1.1.3): WEEVI_RS06500 (WP_013598359.1, 640 aa)
  tRNA(Thr) + L-threonine + ATP = L-threonyl-tRNA(Thr) + AMP + diphosphate + H(+)
- ValS, Valyl-tRNA synthetase (COG0525; EC 6.1.1.9): WEEVI_RS09585 (WP_013598942.1, 873 aa)
  tRNA(Val) + L-valine + ATP = L-valyl-tRNA(Val) + AMP + diphosphate
Not found in this genome: GatA (COG0154), GatB (COG0064), GatC (COG0721), GlyS (COG0751), GlyQ (COG0752), LysS (COG1384), SepRS (COG2024)
